57171.3 (emmamglass/ProbioticsAndWomensHealth): Starch and sucrose metabolism
Organism: Corynebacterium mucifaciens
13 reactions and 18 genes.
The model file names no subsystems; reactions are grouped by the subsystem or pathway that their identifiers have in BiGG, VMH, KEGG or MetaCyc, so a group may be only a fragment of its pathway.
Gene identifiers with a prefix, such as cuv:CUREI_04730, appear to be sequence matches in KEGG and can belong to other species.

1. R06088, EC 3.2.1.20, 3.2.1.26, 3.2.1.48
   Sucrose + H2O <-> ALPHA-D-GLUCOSE + FRUCTOSE  (cytosol)
   Genes: cuv:CUREI_04730 or dco:SAMEA4475696_1400 or cgv:CGLAU_01970

2. maltose glucohydrolase, EC 3.2.1.20
   Maltose + H2O <-> 2 ALPHA-D-GLUCOSE  (cytosol)
   Genes: dco:SAMEA4475696_1400

3. Hexokinase, EC 2.7.1.1, 2.7.1.4
   ATP + FRUCTOSE <-> ADP + H+ + 6-O-phosphonato-beta-D-fructofuranose  (cytosol)
   Genes: cii:CIMIT_01870

4. R06212, EC 2.7.1.69
   Protein N-pros-phosphohistidine + Sucrose <-> Protein histidine + 6-Phosphosucrose  (cytosol)
   Genes: cgv:CGLAU_01975 or ceu:A7L45_02215

5. Beta-Fructofuranosidase, EC 3.2.1.26
   6-Phosphosucrose + H2O <-> D-Fructose + D-glucose-6-phosphate  (cytosol)
   Genes: cuv:CUREI_04730 or cgv:CGLAU_01970

6. D-Glucoside glucohydrolase, EC 3.2.1.21
   D-Glucoside + H2O <-> D-Glucose + ROH  (cytosol)
   Genes: noa:BKM31_32915 or mfol:DXT68_14260 or lxy:O159_27230

7. Cellobiose Glucohydrolase, EC 3.2.1.21
   CELB + H2O <-> 2 beta-D-Glucose  (cytosol)
   Genes: noa:BKM31_32915 or mfol:DXT68_14260 or lxy:O159_27230

8. Adenosine Diphosphate Glucose Pyrophosphorylase, EC 2.7.7.27
   Glucose-1-phosphate + ATP -> ADPglucose + PPi  (cytosol)
   Genes: cgv:CGLAU_03955 or cuv:CUREI_04740

9. 1,4-alpha-D-Glucan:orthophosphate alpha-D-glucosyltransferase, EC 2.4.1.1
   Amylose + Glucose-1-phosphate <-> Starch + Phosphate  (cytosol)
   Genes: mick:B1A86_00005805 or cuv:CUREI_08650 or cuv:CUREI_07665

10. UDP glucuronic epimerase, EC 5.1.3.6
   UDPglucuronate <-> UDPgalacturonate  (cytosol)
   Genes: deo:CAY53_10930

11. beta-D-Glucose 1-phosphate 1,6-phosphomutase, EC 5.4.2.6
   beta-D-Glucose 1-phosphate <-> beta-D-Glucose 6-phosphate  (cytosol)
   Genes: metu:GNH96_04160

12. Udpglucose:D-Glucose-6-Phosphate 1-Alpha-D-Glucosyltransferase, Nucleus, EC 2.4.1.15
   UDP-glucose + 6-O-phosphonato-alpha-D-glucopyranose <-> UDP + Trehalose 6-phosphate  (cytosol)
   Genes: cuv:CUREI_09640

13. R06228, EC 3.1.3.12
   Trehalose 6-phosphate + H2O <-> TRHL + Phosphate  (cytosol)
   Genes: cuv:CUREI_09650